One subsystem of Path2Models BMID000000141464, a genome-scale metabolic model of Arabidopsis lyrata subsp. lyrata: 49 reactions and 16 genes.
The model assigns no subsystems; reactions are grouped by the KEGG pathway of their KEGG reaction, so a group may be only a fragment of its pathway. Arrows are two-way because the pipeline did not curate directions.

1. S-Adenosyl-L-methionine:caffeoyl-CoA 3-O-methyltransferase, EC 2.1.1.104
   H(+) + S-adenosyl-L-homocysteine + feruloyl-CoA <-> S-adenosyl-L-methionine + caffeoyl-CoA  (intracellular)
   Genes: LOC9326760 [ARALYDRAFT_313414] or LOC9324710 [ARALYDRAFT_475925] or LOC9305249 [ARALYDRAFT_912997]

2. Caffeoyl-CoA:quinate O-(3,4-dihydroxycinnamoyl)transferase, EC 2.3.1.133, 2.3.1.99, 3.1.2.-
   CoA + chlorogenate <-> caffeoyl-CoA + (-)-quinate  (intracellular)
   Genes: LOC9327949 [ARALYDRAFT_892660]

3. 5-O-caffeoylshikimic acid:shikimate hydroxycinnamoyltransferase, EC 2.3.1.133, 3.1.2.-
   CoA + caffeoylshikimate <-> caffeoyl-CoA + shikimate  (intracellular)
   Genes: LOC9327949 [ARALYDRAFT_892660]

4. malonyl-CoA:caffeoyl-CoA malonyltransferase (cyclizing), EC 2.3.1.74
   3 H(+) + 3 malonyl-CoA(5-) + caffeoyl-CoA <-> 4 CoA + 3 CO(2) + 2',3,4,4',6'-pentahydroxychalcone  (intracellular)
   Genes: LOC9309706 [ARALYDRAFT_488219]

5. dihydroflavonol,2-oxoglutarate:oxygen oxidoreductase, EC 1.14.11.23
   H(+) + Galangin + CO(2) + H2O + succinate(2-) <-> 2-oxoglutarate + dioxygen + Pinobanksin  (intracellular)
   Genes: LOC9309443 [ARALYDRAFT_487705] or ARALYDRAFT_496548

6. flavanone,2-oxoglutarate:oxygen oxidoreductase (3-hydroxylating), EC 1.14.11.9
   CO(2) + succinate(2-) + Pinobanksin <-> 2-oxoglutarate + Pinocembrin + dioxygen  (intracellular)
   Genes: LOC9313862 [ARALYDRAFT_485476]

7. flavanone lyase (decyclizing), EC 5.5.1.6
   H(+) + Pinocembrin <-> H(+) + pinocembrin chalcone  (intracellular)
   Genes: LOC9314087 [ARALYDRAFT_485933]

8. malonyl-CoA:cinnamoyl-CoA malonyltransferase (cyclizing), EC 2.3.1.74
   3 H(+) + 3 malonyl-CoA(5-) + (E)-cinnamoyl-CoA(4-) <-> 4 CoA + 3 CO(2) + pinocembrin chalcone  (intracellular)
   Genes: LOC9309706 [ARALYDRAFT_488219]

9. flavanone,2-oxoglutarate:oxygen oxidoreductase (3-hydroxylating), EC 1.14.11.9
   CO(2) + succinate(2-) + Garbanzol <-> liquiritigenin + 2-oxoglutarate + dioxygen  (intracellular)
   Genes: LOC9313862 [ARALYDRAFT_485476]

10. flavanone lyase (decyclizing), EC 5.5.1.6
   liquiritigenin <-> isoliquiritigenin  (intracellular)
   Genes: LOC9314087 [ARALYDRAFT_485933]

11. malonyl-CoA:4-coumaroyl-CoA malonyltransferase (cyclizing, reducing), EC 2.3.1.170
   4 H(+) + 4-coumaroyl-CoA + 3 malonyl-CoA(5-) + NADPH <-> 4 CoA + 3 CO(2) + isoliquiritigenin + H2O + NADP(+)  (intracellular)
   Genes: LOC9309706 [ARALYDRAFT_488219]

12. leucocyanidin,2-oxoglutarate:oxygen oxidoreductase, EC 1.14.11.19
   (+)-dihydrokaempferol + CO(2) + H2O + succinate(2-) <-> 2-oxoglutarate + cis-3,4-leucopelargonidin + dioxygen  (intracellular)
   Genes: LOC9305872 [ARALYDRAFT_492580] or LOC9299065 [ARALYDRAFT_359227] or LOC9301555 [ARALYDRAFT_494741]

13. cis-3,4-leucopelargonidin:NADP+ 4-oxidoreductase, EC 1.1.1.219
   2 H(+) + (+)-dihydrokaempferol + NADPH <-> H(+) + cis-3,4-leucopelargonidin + NADP(+)  (intracellular)
   Genes: LOC9299065 [ARALYDRAFT_359227] or LOC9301555 [ARALYDRAFT_494741] or LOC9305872 [ARALYDRAFT_492580]

14. leucocyanidin,2-oxoglutarate:oxygen oxidoreductase, EC 1.14.11.19
   2 H(+) + CO(2) + 2 H2O + succinate(2-) + Pelargonidin <-> 2-oxoglutarate + cis-3,4-leucopelargonidin + dioxygen  (intracellular)
   Genes: LOC9305872 [ARALYDRAFT_492580]

15. dihydroflavonol,2-oxoglutarate:oxygen oxidoreductase, EC 1.14.11.23
   H(+) + CO(2) + kaempferol + H2O + succinate(2-) <-> (+)-dihydrokaempferol + 2-oxoglutarate + dioxygen  (intracellular)
   Genes: LOC9309443 [ARALYDRAFT_487705] or ARALYDRAFT_496548

16. flavonoid,NADPH:oxygen oxidoreductase (3'-hydroxylating), EC 1.14.13.21, 1.14.13.88
   H2O + NADP(+) + (+)-taxifolin <-> H(+) + (+)-dihydrokaempferol + dioxygen + NADPH  (intracellular)
   Genes: LOC9309404 [ARALYDRAFT_487632]

17. flavanone,2-oxoglutarate:oxygen oxidoreductase (3-hydroxylating), EC 1.14.11.9
   (+)-dihydrokaempferol + CO(2) + succinate(2-) <-> 2-oxoglutarate + dioxygen + (S)-naringenin  (intracellular)
   Genes: LOC9313862 [ARALYDRAFT_485476]

18. (2S)-flavan-4-ol:NADP+ 4-oxidoreductase, EC 1.1.1.219, 1.1.1.234
   H(+) + (S)-naringenin + NADPH <-> NADP(+) + apiforol  (intracellular)
   Genes: LOC9299065 [ARALYDRAFT_359227] or LOC9301555 [ARALYDRAFT_494741]

19. trans-5-O-(4-coumaroyl)-D-quinate,NADPH:oxygen oxidoreductase (3'-hydorxylating), EC 1.14.13.36
   H(+) + trans-5-O-(4-coumaroyl)-D-quinate + dioxygen + NADPH <-> chlorogenate + H2O + NADP(+)  (intracellular)
   Genes: LOC9315964 [ARALYDRAFT_903389]

20. trans-5-O-(4-coumaroyl)-D-shikimate,NADPH:oxygen oxidoreductase (3'-hydorxylating), EC 1.14.13.36
   H2O + caffeoylshikimate + NADP(+) <-> H(+) + 4-coumaroylshikimate + dioxygen + NADPH  (intracellular)
   Genes: LOC9315964 [ARALYDRAFT_903389]

21. 4-Coumaroyl-CoA:shikimate O-(hydroxycinnamoyl)transferase, EC 2.3.1.133
   CoA + 4-coumaroylshikimate <-> 4-coumaroyl-CoA + shikimate  (intracellular)
   Genes: LOC9327949 [ARALYDRAFT_892660]

22. p-coumaroyl-CoA:quinate hydroxycinnamoyltransferase, EC 2.3.1.133
   CoA + trans-5-O-(4-coumaroyl)-D-quinate <-> 4-coumaroyl-CoA + (-)-quinate  (intracellular)
   Genes: LOC9327949 [ARALYDRAFT_892660]

23. trans-cinnamate,NADPH:oxygen oxidoreductase (4-hydroxylating), EC 1.14.13.11
   H2O + 4-coumaroyl-CoA + NADP(+) <-> H(+) + dioxygen + NADPH + (E)-cinnamoyl-CoA(4-)  (intracellular)
   Genes: LOC9317181 [ARALYDRAFT_481961]

24. flavonoid,NADPH:oxygen oxidoreductase (3'-hydroxylating), EC 1.14.13.21
   H2O + butin + NADP(+) <-> H(+) + liquiritigenin + dioxygen + NADPH  (intracellular)
   Genes: LOC9309404 [ARALYDRAFT_487632]

25. flavonoid,NADPH:oxygen oxidoreductase (3'-hydroxylating), EC 1.14.13.21
   H2O + NADP(+) + fustin <-> H(+) + Garbanzol + dioxygen + NADPH  (intracellular)
   Genes: LOC9309404 [ARALYDRAFT_487632]

26. 5-deoxyleucopelargonidin:NADP+ 4-oxidoreductase, EC 1.1.1.219
   H(+) + Garbanzol + NADPH <-> NADP(+) + 5-Deoxyleucopelargonidin  (intracellular)
   Genes: LOC9299065 [ARALYDRAFT_359227] or LOC9301555 [ARALYDRAFT_494741]

27. flavan-3-ol:NADP+ oxidoreductase, EC 1.3.1.77
   H(+) + 3 H(+) + 2 NADPH + Pelargonidin <-> 2 NADP(+) + (-)-epiafzelechin  (intracellular)
   Genes: LOC9322580 [ARALYDRAFT_893331]

28. 5-deoxyleucocyanidin:NADP+ 4-oxidoreductase, EC 1.1.1.219
   H(+) + fustin + NADPH <-> NADP(+) + Fisetinidol-4beta-ol  (intracellular)
   Genes: LOC9299065 [ARALYDRAFT_359227] or LOC9301555 [ARALYDRAFT_494741]

29. flavonoid,NADPH:oxygen oxidoreductase (3'-hydroxylating), EC 1.14.13.21, 1.14.13.88
   H(+) + dioxygen + (S)-naringenin + NADPH <-> eriodictyol + H2O + NADP(+)  (intracellular)
   Genes: LOC9309404 [ARALYDRAFT_487632]

30. flavanone,2-oxoglutarate:oxygen oxidoreductase (3-hydroxylating), EC 1.14.11.9
   CO(2) + succinate(2-) + (+)-taxifolin <-> eriodictyol + 2-oxoglutarate + dioxygen  (intracellular)
   Genes: LOC9313862 [ARALYDRAFT_485476]

31. (2S)-flavan-4-ol:NADP+ 4-oxidoreductase, EC 1.1.1.219, 1.1.1.234
   H(+) + eriodictyol + NADPH <-> NADP(+) + luteoforol  (intracellular)
   Genes: LOC9299065 [ARALYDRAFT_359227] or LOC9301555 [ARALYDRAFT_494741]

32. flavonoid,NADPH:oxygen oxidoreductase (3'-hydroxylating), EC 1.14.13.21
   H2O + Luteolin + NADP(+) <-> H(+) + dioxygen + NADPH + Apigenin  (intracellular)
   Genes: LOC9309404 [ARALYDRAFT_487632]

33. dihydroflavonol,2-oxoglutarate:oxygen oxidoreductase, EC 1.14.11.23
   H(+) + CO(2) + H2O + succinate(2-) + quercetin <-> 2-oxoglutarate + dioxygen + (+)-taxifolin  (intracellular)
   Genes: LOC9309443 [ARALYDRAFT_487705] or ARALYDRAFT_496548

34. leucocyanidin,2-oxoglutarate:oxygen oxidoreductase, EC 1.14.11.19
   H(+) + (2R,3S,4S)-leucocyanidin + 2-oxoglutarate + dioxygen <-> H(+) + CO(2) + H2O + succinate(2-) + (+)-taxifolin  (intracellular)
   Genes: LOC9305872 [ARALYDRAFT_492580] or LOC9299065 [ARALYDRAFT_359227] or LOC9301555 [ARALYDRAFT_494741]

35. leucocyanidin:NADP+ 4-oxidoreductase, EC 1.1.1.219
   H(+) + (2R,3S,4S)-leucocyanidin + NADP(+) <-> 2 H(+) + NADPH + (+)-taxifolin  (intracellular)
   Genes: LOC9299065 [ARALYDRAFT_359227] or LOC9301555 [ARALYDRAFT_494741] or LOC9305872 [ARALYDRAFT_492580]

36. leucocyanidin,2-oxoglutarate:oxygen oxidoreductase, EC 1.14.11.-, 1.14.11.19
   (2R,3S,4S)-leucocyanidin + 2-oxoglutarate + dioxygen <-> H(+) + CO(2) + 2 H2O + succinate(2-) + cyanidin  (intracellular)
   Genes: LOC9305872 [ARALYDRAFT_492580]

37. flavan-3-ol:NADP+ oxidoreductase, EC 1.3.1.77
   H(+) + 2 H(+) + 2 NADPH + cyanidin <-> 2 NADP(+) + (-)-catechin  (intracellular)
   Genes: LOC9322580 [ARALYDRAFT_893331]

38. flavonoid,NADPH:oxygen oxidoreductase (3'-hydroxylating), EC 1.14.13.21
   H2O + NADP(+) + quercetin <-> H(+) + kaempferol + dioxygen + NADPH  (intracellular)
   Genes: LOC9309404 [ARALYDRAFT_487632]

39. dihydroflavonol,2-oxoglutarate:oxygen oxidoreductase, EC 1.14.11.23
   H(+) + CO(2) + myricetin + H2O + succinate(2-) <-> (+)-dihydromyricetin + 2-oxoglutarate + dioxygen  (intracellular)
   Genes: LOC9309443 [ARALYDRAFT_487705] or ARALYDRAFT_496548

40. leucodelphinidin:NADP+ 4-oxidoreductase, EC 1.1.1.219
   2 H(+) + (+)-dihydromyricetin + NADPH <-> H(+) + (2R,3S,4S)-leucodelphinidin + NADP(+)  (intracellular)
   Genes: LOC9299065 [ARALYDRAFT_359227] or LOC9301555 [ARALYDRAFT_494741]

41. leucocyanidin,2-oxoglutarate:oxygen oxidoreductase, EC 1.14.11.-, 1.14.11.19
   H(+) + CO(2) + 2 H2O + succinate(2-) + delphinidin <-> 2-oxoglutarate + (2R,3S,4S)-leucodelphinidin + dioxygen  (intracellular)
   Genes: LOC9305872 [ARALYDRAFT_492580]

42. flavanone,2-oxoglutarate:oxygen oxidoreductase (3-hydroxylating), EC 1.14.11.9
   CO(2) + succinate(2-) + fustin <-> 2-oxoglutarate + dioxygen + butin  (intracellular)
   Genes: LOC9313862 [ARALYDRAFT_485476]

43. flavanone lyase (decyclizing), EC 5.5.1.6
   butin <-> butein  (intracellular)
   Genes: LOC9314087 [ARALYDRAFT_485933]

44. flavanone,2-oxoglutarate:oxygen oxidoreductase (3-hydroxylating), EC 1.14.11.9
   CO(2) + (+)-dihydromyricetin + succinate(2-) <-> 2-oxoglutarate + 5,7,3',4',5'-pentahydroxyflavanone + dioxygen  (intracellular)
   Genes: LOC9313862 [ARALYDRAFT_485476]

45. flavan-3-ol:NADP+ oxidoreductase, EC 1.3.1.77
   H(+) + 2 H(+) + delphinidin + 2 NADPH <-> 2 NADP(+) + (+)-gallocatechin  (intracellular)
   Genes: LOC9322580 [ARALYDRAFT_893331]

46. Malonyl-CoA:4-Coumaroyl-CoA malonyltransferase(cyclizing), EC 2.3.1.74
   3 H(+) + 4-coumaroyl-CoA + 3 malonyl-CoA(5-) <-> 4 CoA + 2',4,4',6'-tetrahydroxychalcone + 3 CO(2)  (intracellular)
   Genes: LOC9309706 [ARALYDRAFT_488219]

47. flavanone lyase (decyclizing), EC 5.5.1.6
   H(+) + 2',4,4',6'-tetrahydroxychalcone <-> H(+) + (S)-naringenin  (intracellular)
   Genes: LOC9314087 [ARALYDRAFT_485933]

48. malonyl-CoA:feruloyl-CoA malonyltransferase (cyclizing), EC 2.3.1.74
   3 H(+) + 3 malonyl-CoA(5-) + feruloyl-CoA <-> 4 CoA + 3 CO(2) + Homoeriodictyol chalcone  (intracellular)
   Genes: LOC9309706 [ARALYDRAFT_488219]

49. p-coumaroyl-CoA:caffeoyl-CoA 3-hydroxylase, EC 1.14.13.-
   4-coumaroyl-CoA <-> caffeoyl-CoA  (intracellular)
   Genes: LOC9315964 [ARALYDRAFT_903389]

Subsystem: Flavonoid biosynthesis